AGORA2 Cardiobacterium valvarum F0432: Peptide metabolism
Organism: Cardiobacterium valvarum F0432
18 reactions and 3 genes.

1. Hydrolysis of L-alanyl-L-aspartate (ALAASP1c), EC 3.4.11.23
   L-alanyl-L-aspartate + H2O <=> L-alanine + L-aspartate  (cytosol)
   Genes: HMPREF9080_RS07685 or HMPREF9080_RS01255 or HMPREF9080_RS09980
   MetaNetX MNXR63966

2. Hydrolysis of L-alanyl-L-glutamine (ALAGLN1c), EC 3.4.11.23
   L-alanyl-L-glutamine + H2O <=> L-alanine + L-glutamine  (cytosol)
   Genes: HMPREF9080_RS07685 or HMPREF9080_RS01255 or HMPREF9080_RS09980
   MetaNetX MNXR63967

3. Hydrolysis of L-alanyl-L-glutamate (ALAGLU1c), EC 3.4.11.23
   L-alanyl-L-glutamate + H2O <=> L-alanine + L-glutamate  (cytosol)
   Genes: HMPREF9080_RS07685 or HMPREF9080_RS01255 or HMPREF9080_RS09980
   MetaNetX MNXR46338

4. Hydrolysis of L-alanylglycine (ALAGLY1c), EC 3.4.11.23
   L-alanylglycine + H2O <=> L-alanine + Glycine  (cytosol)
   Genes: HMPREF9080_RS07685 or HMPREF9080_RS01255 or HMPREF9080_RS09980
   MetaNetX MNXR63968

5. Hydrolysis of L-alanyl-L-histidine (ALAHIS1c), EC 3.4.11.23
   L-alanyl-L-histidine + H2O <=> L-alanine + L-histidine  (cytosol)
   Genes: HMPREF9080_RS07685 or HMPREF9080_RS01255 or HMPREF9080_RS09980
   MetaNetX MNXR63969

6. Hydrolysis of L-alanyl-L-leucine (ALALEU1c), EC 3.4.11.23
   L-alanyl-L-leucine + H2O <=> L-alanine + L-leucine  (cytosol)
   Genes: HMPREF9080_RS07685 or HMPREF9080_RS01255 or HMPREF9080_RS09980
   MetaNetX MNXR14387

7. Hydrolysis of L-alanyl-L-threonine (ALATHR1c), EC 3.4.11.23
   L-alanyl-L-threonine + H2O <=> L-alanine + L-threonine  (cytosol)
   Genes: HMPREF9080_RS07685 or HMPREF9080_RS01255 or HMPREF9080_RS09980
   MetaNetX MNXR80879

8. Hydrolysis of L-methionyl-L-alanine (METALA1c), EC 3.4.11.23
   H2O + L-methionyl-L-alanine <=> L-alanine + L-methionine  (cytosol)
   Genes: HMPREF9080_RS07685 or HMPREF9080_RS01255 or HMPREF9080_RS09980
   MetaNetX MNXR80876

9. Hydrolysis of Glycyl-L-methionine (GLYMET1c), EC 3.4.11.23
   Glycyl-L-methionine + H2O <=> Glycine + L-methionine  (cytosol)
   Genes: HMPREF9080_RS07685 or HMPREF9080_RS01255 or HMPREF9080_RS09980
   MetaNetX MNXR63965

10. Hydrolysis of Glycyl-L-asparagine (GLYASN1c), EC 3.4.11.23
   Glycyl-L-asparagine + H2O <=> L-asparagine + Glycine  (cytosol)
   Genes: HMPREF9080_RS07685 or HMPREF9080_RS01255 or HMPREF9080_RS09980
   MetaNetX MNXR63971

11. Hydrolysis of Glycyl-L-aspartate (GLYASP1c), EC 3.4.11.23
   Glycyl-L-aspartate + H2O <=> L-aspartate + Glycine  (cytosol)
   Genes: HMPREF9080_RS07685 or HMPREF9080_RS01255 or HMPREF9080_RS09980
   MetaNetX MNXR63975

12. Hydrolysis of Glycyl-L-glutamine (GLYGLN1c), EC 3.4.11.23
   Glycyl-L-glutamine + H2O <=> L-glutamine + Glycine  (cytosol)
   Genes: HMPREF9080_RS07685 or HMPREF9080_RS01255 or HMPREF9080_RS09980
   MetaNetX MNXR63972

13. Hydrolysis of Glycyl-L-glutamate (GLYGLU1c), EC 3.4.11.23
   Glycyl-L-glutamate + H2O <=> L-glutamate + Glycine  (cytosol)
   Genes: HMPREF9080_RS07685 or HMPREF9080_RS01255 or HMPREF9080_RS09980
   MetaNetX MNXR63973

14. Hydrolysis of Glycylleucine (GLYLEUHYDROc), EC 3.4.11.2
   Glycylleucine + H2O <=> Glycine + L-leucine  (cytosol)
   Genes: HMPREF9080_RS07685 or HMPREF9080_RS01255 or HMPREF9080_RS09980
   MetaNetX MNXR100349

15. Hydrolysis of Glycylphenylalanine (GLYPHEHYc), EC 3.4.11.2
   Glycylphenylalanine + H2O <=> Glycine + L-phenylalanine  (cytosol)
   Genes: HMPREF9080_RS07685 or HMPREF9080_RS01255 or HMPREF9080_RS09980
   MetaNetX MNXR100357

16. Hydrolysis of Prolylglycine (GLYPROPRO1c), EC 3.4.13.18
   Glycylproline + H2O <=> Glycine + L-proline  (cytosol)
   Genes: HMPREF9080_RS07685 or HMPREF9080_RS01255 or HMPREF9080_RS09980
   MetaNetX MNXR100360

17. Hydrolysis of Glycyl-L-tyrosine (GLYTYR1c), EC 3.4.11.23
   Glycyl-L-tyrosine + H2O <=> Glycine + L-tyrosine  (cytosol)
   Genes: HMPREF9080_RS07685 or HMPREF9080_RS01255 or HMPREF9080_RS09980
   MetaNetX MNXR29607

18. Gly-Cys aminopeptidase (AMPTASEGC)
   Gly-Cys + H2O => L-cysteine + Glycine  (cytosol)
   Genes: HMPREF9080_RS07685 or HMPREF9080_RS01255 or HMPREF9080_RS09980
   MetaNetX MNXR29604

Genes: HMPREF9080_RS07685, HMPREF9080_RS01255, HMPREF9080_RS09980